# Phytohormone action > ethylene > perception and signal transduction > signal transducer (EIN2)

Organism: Populus trichocarpa
Source: MapMan bin assignment (PLAZA 5.0)

Genes assigned to this bin (2):
- LOC7467627 (ethylene-insensitive protein 2)
- LOC18100183 (ethylene-insensitive protein 2)

Identifier: 11.5.2.6
Parent bin: Phytohormone action > ethylene > perception and signal transduction
